Transport, Inner Membrane in Colwellia mytili KCTC 52417
Subsystem of EMBL GEMs Colwellia mytili KCTC 52417, a genome-scale metabolic model of Colwellia mytili KCTC 52417. It holds 102 reactions and 34 genes.
The model file names no subsystems; reactions are grouped by the subsystem or pathway that their identifiers have in BiGG, VMH, KEGG or MetaCyc, so a group may be only a fragment of its pathway.

reaction | equation | compartment | EC | gene rule | PMID
3,4DHBZ1t LPAREN pp RPAREN | H+ [periplasm] + 3,4-Dihydroxybenzoate [periplasm] <=> H+ [cytosol] + 3,4-Dihydroxybenzoate [cytosol] | several | - | - | -
3OXOADPt LPAREN pp RPAREN | H+ [periplasm] + 3-Oxoadipate [periplasm] <=> H+ [cytosol] + 3-Oxoadipate [cytosol] | several | - | - | -
4 hydroxyphenylacetate transport in via proton symport periplasm | H+ [periplasm] + 4-Hydroxyphenylacetate [periplasm] => H+ [cytosol] + 4-Hydroxyphenylacetate [cytosol] | several | - | WP_085300634.1 | -
5-Methylthio-D-ribose transport via proton symport (periplasm) | 5-Methylthio-D-ribose [cytosol] + H+ [cytosol] => 5-Methylthio-D-ribose [periplasm] + H+ [periplasm] | several | - | - | -
Acetaldehyde reversible transport (periplasm) | Acetaldehyde [periplasm] <=> Acetaldehyde [cytosol] | several | - | none (spontaneous) | -
O-Acetyl-L-serine export via facilitated transport | O-Acetyl-L-serine [cytosol] => O-Acetyl-L-serine [periplasm] | several | - | WP_085299341.1 or WP_085299562.1 or WP_085299900.1 | -
Acetate reversible transport via proton symport (periplasm) | Acetate [periplasm] + H+ [periplasm] <=> Acetate [cytosol] + H+ [cytosol] | several | - | WP_085300522.1 | -
Na+/Acetate symport (periplasm) | Acetate [periplasm] + Sodium [periplasm] <=> Acetate [cytosol] + Sodium [cytosol] | several | - | WP_085300522.1 | -
Adenine transport via proton symport (reversible) (periplasm) | Adenine [periplasm] + H+ [periplasm] <=> Adenine [cytosol] + H+ [cytosol] | several | - | WP_085299668.1 | -
L-alanine transport in via sodium symport (periplasm) | L-Alanine [periplasm] + Sodium [periplasm] => L-Alanine [cytosol] + Sodium [cytosol] | several | - | WP_085299917.1 | -
L-arginine transport out via proton antiport (cytoplasm to periplasm) | L-Arginine [cytosol] + H+ [periplasm] => H+ [cytosol] + L-Arginine [periplasm] | several | - | WP_085296871.1 | -
L-aspartate transport in via proton symport (periplasm) | L-Aspartate [periplasm] + H+ [periplasm] => L-Aspartate [cytosol] + H+ [cytosol] | several | - | WP_085299177.1 or WP_085299618.1 | -
Butyrate transport via proton symport, reversible (periplasm) | Butyrate (n-C4:0) [periplasm] + H+ [periplasm] <=> Butyrate (n-C4:0) [cytosol] + H+ [cytosol] | several | - | WP_085300522.1 | -
Butyrate transport via sodium symport (periplasm) | Butyrate (n-C4:0) [periplasm] + Sodium [periplasm] => Butyrate (n-C4:0) [cytosol] + Sodium [cytosol] | several | - | WP_085300522.1 | -
L-Cysteinylglycine (Cys-Gly) transport via ABC system (periplasm) | ATP [cytosol] + H2O [cytosol] + Cys-Gly [periplasm] => ADP [cytosol] + Cys-Gly [cytosol] + H+ [cytosol] + Phosphate [cytosol] | several | - | - | -
Choline transport via proton symport (periplasm) | Choline [periplasm] + H+ [periplasm] => Choline [cytosol] + H+ [cytosol] | several | - | WP_085296758.1 | -
Chitobiose transport via PEP:Pyr PTS (periplasm) | Phosphoenolpyruvate [cytosol] + N,N'-diacetylchitobiose [periplasm] => Diacetylchitobiose-6-phosphate [cytosol] + Pyruvate [cytosol] | several | - | WP_085299046.1 | -
Pyruvate reversible transport via proton symport (periplasm) | H+ [periplasm] + Pyruvate [periplasm] <=> H+ [cytosol] + Pyruvate [cytosol] | several | - | WP_085300522.1 | -
CO2 transporter via diffusion (periplasm) | CO2 [periplasm] <=> CO2 [cytosol] | several | - | none (spontaneous) | -
Copper transport via ABC system (periplasm) | ATP [cytosol] + H2O [cytosol] + Cu2+ [periplasm] => ADP [cytosol] + Cu2+ [cytosol] + H+ [cytosol] + Phosphate [cytosol] | several | 3.6.3.4 | - | -
L-cysteine export via facilitated transport | L-Cysteine [cytosol] => L-Cysteine [periplasm] | several | - | WP_085299341.1 or WP_085299562.1 or WP_085299900.1 | -
Dihydroxyacetone transport via facilitated diffusion (periplasm) | Dihydroxyacetone [periplasm] <=> Dihydroxyacetone [cytosol] | several | - | - | -
D-lactate transport via proton symport (periplasm) | H+ [periplasm] + D-Lactate [periplasm] <=> H+ [cytosol] + D-Lactate [cytosol] | several | - | - | -
Ethanol reversible transport via diffusion (periplasm) | Ethanol [periplasm] <=> Ethanol [cytosol] | several | - | none (spontaneous) | -
Formaldehyde transport via diffusion (periplasm) | Formaldehyde [periplasm] <=> Formaldehyde [cytosol] | several | - | none (spontaneous) | -
Iron (II) transport via ABC system (GTP) (periplasm) | GTP [cytosol] + H2O [cytosol] + Fe2+ [periplasm] => Fe2+ [cytosol] + GDP [cytosol] + H+ [cytosol] + Phosphate [cytosol] | several | - | WP_085299161.1 | -
Iron (III) transport via ABC system (GTP) (periplasm) | GTP [cytosol] + H2O [cytosol] + Fe3+ [periplasm] => Fe3+ [cytosol] + GDP [cytosol] + H+ [cytosol] + Phosphate [cytosol] | several | - | WP_085299161.1 | -
Enterochelin transport2 via ABC system periplasm | ATP [cytosol] + Enterochelin [cytosol] + H2O [cytosol] => ADP [cytosol] + H+ [cytosol] + Phosphate [cytosol] + Enterochelin [periplasm] | several | - | WP_085299802.1 | -
Sn-glycerol-3-phosphocholine transport via ABC system (periplasm) | ATP [cytosol] + H2O [cytosol] + Sn-Glycero-3-phosphocholine [periplasm] => ADP [cytosol] + Sn-Glycero-3-phosphocholine [cytosol] + H+ [cytosol] + Phosphate [cytosol] | several | - | - | -
Galactitol transport via PEP:Pyr PTS (periplasm) | Phosphoenolpyruvate [cytosol] + Galactitol [periplasm] => Galactitol 1-phosphate [cytosol] + Pyruvate [cytosol] | several | - | - | -
D-galacturonate transport via proton symport, reversible (periplasm) | D-Galacturonate [periplasm] + H+ [periplasm] <=> D-Galacturonate [cytosol] + H+ [cytosol] | several | - | WP_085299587.1 | -
D-glucuronate transport via proton symport, reversible (periplasm) | D-Glucuronate [periplasm] + H+ [periplasm] <=> D-Glucuronate [cytosol] + H+ [cytosol] | several | - | WP_085299587.1 | -
L-glutamate transport via proton symport, reversible (periplasm) | L-Glutamate [periplasm] + H+ [periplasm] <=> L-Glutamate [cytosol] + H+ [cytosol] | several | - | WP_085299177.1 or WP_085299618.1 | -
Na+/glutamate symport (periplasm) | L-Glutamate [periplasm] + Sodium [periplasm] => L-Glutamate [cytosol] + Sodium [cytosol] | several | - | WP_085300004.1 | -
Glycine betaine transport via proton symport (periplasm) | Glycine betaine [periplasm] + H+ [periplasm] => Glycine betaine [cytosol] + H+ [cytosol] | several | - | - | -
Sn-Glycerol 2-phosphate transport via ABC system (periplasm) | ATP [cytosol] + H2O [cytosol] + Glycerol 2-phosphate [periplasm] => ADP [cytosol] + Glycerol 2-phosphate [cytosol] + H+ [cytosol] + Phosphate [cytosol] | several | - | - | -
D-glycerate transport via proton symport, reversible (periplasm) | (R)-Glycerate [periplasm] + H+ [periplasm] <=> (R)-Glycerate [cytosol] + H+ [cytosol] | several | - | - | -
Glycerol transport via channel (periplasm) | Glycerol [cytosol] <=> Glycerol [periplasm] | several | - | none (spontaneous) | -
Glycine transport in via sodium symport (periplasm) | Glycine [periplasm] + Sodium [periplasm] => Glycine [cytosol] + Sodium [cytosol] | several | - | WP_085299917.1 | -
Glutathione export via ABC system (cytoplasm to periplasm) | ATP [cytosol] + Reduced glutathione [cytosol] + H2O [cytosol] => ADP [cytosol] + H+ [cytosol] + Phosphate [cytosol] + Reduced glutathione [periplasm] | several | - | WP_085299802.1 | -
H2O transport via diffusion (periplasm) | H2O [periplasm] <=> H2O [cytosol] | several | - | WP_085299965.1 (can also be spontaneous) | -
H2s transport (periplasm) | Hydrogen sulfide [cytosol] => Hydrogen sulfide [periplasm] | several | - | none (spontaneous) | -
Hexanoate transport via proton symport, reversible (periplasm) | H+ [periplasm] + Hexanoate (n-C6:0) [periplasm] <=> H+ [cytosol] + Hexanoate (n-C6:0) [cytosol] | several | - | - | -
L-homoserineserine efflux via proton symport | L-Homoserine [cytosol] + H+ [periplasm] => H+ [cytosol] + L-Homoserine [periplasm] | several | - | WP_085300218.1 | -
Indole transport via proton symport, irreversible (periplasm) | H+ [cytosol] + Indole [cytosol] => H+ [periplasm] + Indole [periplasm] | several | - | WP_085296734.1 or (WP_085296733.1 and WP_085296734.1) or (WP_085296733.1 and WP_085296734.1 and WP_085297891.1) | -
Na+/myo-inositol symporter (periplasm) | Myo-Inositol [periplasm] + Sodium [periplasm] => Myo-Inositol [cytosol] + Sodium [cytosol] | several | - | WP_085299349.1 | -
KDO(2)-lipid IV A transport via ABC system (periplasm) | ATP [cytosol] + H2O [cytosol] + KDO(2)-lipid IV(A) [cytosol] => ADP [cytosol] + H+ [cytosol] + Phosphate [cytosol] + KDO(2)-lipid IV(A) [periplasm] | several | - | WP_085297768.1 or WP_085300310.1 | -
L-alanyl-D-glutamate transport in via proton symport (periplasm) | L-alanine-D-glutamate [periplasm] + H+ [periplasm] => L-alanine-D-glutamate [cytosol] + H+ [cytosol] | several | - | WP_085297992.1 or WP_085298054.1 | -
L-alanyl-L-glutamate transport in via proton symport (periplasm) | L-alanine-L-glutamate [periplasm] + H+ [periplasm] => L-alanine-L-glutamate [cytosol] + H+ [cytosol] | several | - | WP_085297992.1 or WP_085298054.1 | -
L-lysine transport out via proton antiport (cytoplasm to periplasm) | L-Lysine [cytosol] + H+ [periplasm] => H+ [cytosol] + L-Lysine [periplasm] | several | - | WP_085296871.1 or WP_085297590.1 | -
Melibiose transport in via symport (periplasm) | H+ [periplasm] + Melibiose [periplasm] => H+ [cytosol] + Melibiose [cytosol] | several | - | - | -
Methanol reversible transport via diffusion (periplasm) | Methanol [periplasm] <=> Methanol [cytosol] | several | - | none (spontaneous) | -
Nicotinic acid transport via proton symport  periplasm | H+ [periplasm] + Nicotinate [periplasm] => H+ [cytosol] + Nicotinate [cytosol] | several | - | - | -
NMN permease (periplasm) | NMN [periplasm] => NMN [cytosol] | several | - | WP_085297432.1 | -
Oxalate:Formate antiporter (periplasm) | Formate [cytosol] + Oxalate [periplasm] <=> Oxalate [cytosol] + Formate [periplasm] | several | - | - | -
Phosphatidate transport via ABC system (n-C12:0, periplasm) | ATP [cytosol] + H2O [cytosol] + 1,2-didodecanoyl-sn-glycerol 3-phosphate [cytosol] => ADP [cytosol] + H+ [cytosol] + Phosphate [cytosol] + 1,2-didodecanoyl-sn-glycerol 3-phosphate [periplasm] | several | - | WP_085297768.1 or WP_085300310.1 | -
Phosphatidate transport via ABC system (n-C14:0, periplasm) | ATP [cytosol] + H2O [cytosol] + 1,2-ditetradecanoyl-sn-glycerol 3-phosphate [cytosol] => ADP [cytosol] + H+ [cytosol] + Phosphate [cytosol] + 1,2-ditetradecanoyl-sn-glycerol 3-phosphate [periplasm] | several | - | WP_085297768.1 or WP_085300310.1 | -
Phosphatidate transport via ABC system (n-C14:1, periplasm) | ATP [cytosol] + H2O [cytosol] + 1,2-ditetradec-7-enoyl-sn-glycerol 3-phosphate [cytosol] => ADP [cytosol] + H+ [cytosol] + Phosphate [cytosol] + 1,2-ditetradec-7-enoyl-sn-glycerol 3-phosphate [periplasm] | several | - | WP_085297768.1 or WP_085300310.1 | -
Phosphatidate transport via ABC system (n-C16:0, periplasm) | ATP [cytosol] + H2O [cytosol] + 1,2-dihexadecanoyl-sn-glycerol 3-phosphate [cytosol] => ADP [cytosol] + H+ [cytosol] + Phosphate [cytosol] + 1,2-dihexadecanoyl-sn-glycerol 3-phosphate [periplasm] | several | - | WP_085297768.1 or WP_085300310.1 | -
Phosphatidate transport via ABC system (n-C16:1, periplasm) | ATP [cytosol] + H2O [cytosol] + 1,2-dihexadec-9-enoyl-sn-glycerol 3-phosphate [cytosol] => ADP [cytosol] + H+ [cytosol] + Phosphate [cytosol] + 1,2-dihexadec-9-enoyl-sn-glycerol 3-phosphate [periplasm] | several | - | WP_085297768.1 or WP_085300310.1 | -
Phosphatidate transport via ABC system (n-C18:0, periplasm) | ATP [cytosol] + H2O [cytosol] + 1,2-dioctadecanoyl-sn-glycerol 3-phosphate [cytosol] => ADP [cytosol] + H+ [cytosol] + Phosphate [cytosol] + 1,2-dioctadecanoyl-sn-glycerol 3-phosphate [periplasm] | several | - | WP_085297768.1 or WP_085300310.1 | -
Phosphatidate transport via ABC system (n-C18:1, periplasm) | ATP [cytosol] + H2O [cytosol] + 1,2-dioctadec-11-enoyl-sn-glycerol 3-phosphate [cytosol] => ADP [cytosol] + H+ [cytosol] + Phosphate [cytosol] + 1,2-dioctadec-11-enoyl-sn-glycerol 3-phosphate [periplasm] | several | - | WP_085297768.1 or WP_085300310.1 | -
Phenylacetic acid transport via sodium symport MSF | Sodium [periplasm] + Phenylacetic acid [periplasm] <=> Sodium [cytosol] + Phenylacetic acid [cytosol] | several | - | - | -
Phosphatidylethanolamine transport via ABC system (n-C12:0, periplasm) | ATP [cytosol] + H2O [cytosol] + Phosphatidylethanolamine (didodecanoyl, n-C12:0) [cytosol] => ADP [cytosol] + H+ [cytosol] + Phosphate [cytosol] + Phosphatidylethanolamine (didodecanoyl, n-C12:0) [periplasm] | several | - | WP_085297768.1 or WP_085299802.1 or WP_085300310.1 | -
Phosphatidylethanolamine transport via ABC system (n-C14:0, periplasm) | ATP [cytosol] + H2O [cytosol] + Phosphatidylethanolamine (ditetradecanoyl, n-C14:0) [cytosol] => ADP [cytosol] + H+ [cytosol] + Phosphate [cytosol] + Phosphatidylethanolamine (ditetradecanoyl, n-C14:0) [periplasm] | several | - | WP_085297768.1 or WP_085300310.1 | -
Phosphatidylethanolamine transport via ABC system (n-C14:1, periplasm) | ATP [cytosol] + H2O [cytosol] + Phosphatidylethanolamine (ditetradec-7-enoyl, n-C14:1) [cytosol] => ADP [cytosol] + H+ [cytosol] + Phosphate [cytosol] + Phosphatidylethanolamine (ditetradec-7-enoyl, n-C14:1) [periplasm] | several | - | WP_085297768.1 or WP_085300310.1 | -
Phosphatidylethanolamine transport via ABC system (n-C16:0, periplasm) | ATP [cytosol] + H2O [cytosol] + Phosphatidylethanolamine (dihexadecanoyl, n-C16:0) [cytosol] => ADP [cytosol] + H+ [cytosol] + Phosphate [cytosol] + Phosphatidylethanolamine (dihexadecanoyl, n-C16:0) [periplasm] | several | - | WP_085297768.1 or WP_085299802.1 or WP_085300310.1 | -
Phosphatidylethanolamine transport via ABC system (n-C16:1, periplasm) | ATP [cytosol] + H2O [cytosol] + Phosphatidylethanolamine (dihexadec-9enoyl, n-C16:1) [cytosol] => ADP [cytosol] + H+ [cytosol] + Phosphate [cytosol] + Phosphatidylethanolamine (dihexadec-9enoyl, n-C16:1) [periplasm] | several | - | WP_085297768.1 or WP_085299802.1 or WP_085300310.1 | -
Phosphatidylethanolamine transport via ABC system (n-C18:0, periplasm) | ATP [cytosol] + H2O [cytosol] + Phosphatidylethanolamine (dioctadecanoyl, n-C18:0) [cytosol] => ADP [cytosol] + H+ [cytosol] + Phosphate [cytosol] + Phosphatidylethanolamine (dioctadecanoyl, n-C18:0) [periplasm] | several | - | WP_085297768.1 or WP_085299802.1 or WP_085300310.1 | -
Phosphatidylethanolamine transport via ABC system (n-C18:1, periplasm) | ATP [cytosol] + H2O [cytosol] + Phosphatidylethanolamine (dioctadec-11-enoyl, n-C18:1) [cytosol] => ADP [cytosol] + H+ [cytosol] + Phosphate [cytosol] + Phosphatidylethanolamine (dioctadec-11-enoyl, n-C18:1) [periplasm] | several | - | WP_085297768.1 or WP_085299802.1 or WP_085300310.1 | -
Phosphatidylglycerol transport via ABC system (n-C12:0, periplasm) | ATP [cytosol] + H2O [cytosol] + Phosphatidylglycerol (didodecanoyl, n-C12:0) [cytosol] => ADP [cytosol] + H+ [cytosol] + Phosphate [cytosol] + Phosphatidylglycerol (didodecanoyl, n-C12:0) [periplasm] | several | - | WP_085297768.1 or WP_085300310.1 | -
Phosphatidylglycerol transport via ABC system (n-C14:0, periplasm) | ATP [cytosol] + H2O [cytosol] + Phosphatidylglycerol (ditetradecanoyl, n-C14:0) [cytosol] => ADP [cytosol] + H+ [cytosol] + Phosphate [cytosol] + Phosphatidylglycerol (ditetradecanoyl, n-C14:0) [periplasm] | several | - | WP_085297768.1 or WP_085300310.1 | -
Phosphatidylglycerol transport via ABC system (n-C14:1, periplasm) | ATP [cytosol] + H2O [cytosol] + Phosphatidylglycerol (ditetradec-7-enoyl, n-C14:1) [cytosol] => ADP [cytosol] + H+ [cytosol] + Phosphate [cytosol] + Phosphatidylglycerol (ditetradec-7-enoyl, n-C14:1) [periplasm] | several | - | WP_085297768.1 or WP_085300310.1 | -
Phosphatidylglycerol transport via ABC system (n-C16:0, periplasm) | ATP [cytosol] + H2O [cytosol] + Phosphatidylglycerol (dihexadecanoyl, n-C16:0) [cytosol] => ADP [cytosol] + H+ [cytosol] + Phosphate [cytosol] + Phosphatidylglycerol (dihexadecanoyl, n-C16:0) [periplasm] | several | - | WP_085297768.1 or WP_085300310.1 | -
Phosphatidylglycerol transport via ABC system (n-C16:1, periplasm) | ATP [cytosol] + H2O [cytosol] + Phosphatidylglycerol (dihexadec-9-enoyl, n-C16:1) [cytosol] => ADP [cytosol] + H+ [cytosol] + Phosphate [cytosol] + Phosphatidylglycerol (dihexadec-9-enoyl, n-C16:1) [periplasm] | several | - | WP_085297768.1 or WP_085300310.1 | -
Phosphatidylglycerol transport via ABC system (n-C18:0, periplasm) | ATP [cytosol] + H2O [cytosol] + Phosphatidylglycerol (dioctadecanoyl, n-C18:0) [cytosol] => ADP [cytosol] + H+ [cytosol] + Phosphate [cytosol] + Phosphatidylglycerol (dioctadecanoyl, n-C18:0) [periplasm] | several | - | WP_085297768.1 or WP_085300310.1 | -
Phosphatidylglycerol transport via ABC system (n-C18:1, periplasm) | ATP [cytosol] + H2O [cytosol] + Phosphatidylglycerol (dioctadec-11-enoyl, n-C18:1) [cytosol] => ADP [cytosol] + H+ [cytosol] + Phosphate [cytosol] + Phosphatidylglycerol (dioctadec-11-enoyl, n-C18:1) [periplasm] | several | - | WP_085297768.1 or WP_085300310.1 | -
Phosphatidylglycerophosphate transport via ABC system (n-C12:0, periplasm) | ATP [cytosol] + H2O [cytosol] + Phosphatidylglycerophosphate (didodecanoyl, n-C12:0) [cytosol] => ADP [cytosol] + H+ [cytosol] + Phosphate [cytosol] + Phosphatidylglycerophosphate (didodecanoyl, n-C12:0) [periplasm] | several | - | WP_085297768.1 or WP_085299802.1 or WP_085300310.1 | -
Phosphatidylglycerophosphate transport via ABC system (n-C14:0, periplasm) | ATP [cytosol] + H2O [cytosol] + Phosphatidylglycerophosphate (ditetradecanoyl, n-C14:0) [cytosol] => ADP [cytosol] + H+ [cytosol] + Phosphate [cytosol] + Phosphatidylglycerophosphate (ditetradecanoyl, n-C14:0) [periplasm] | several | - | WP_085297768.1 or WP_085300310.1 | -
Phosphatidylglycerophosphate transport via ABC system (n-C14:1, periplasm) | ATP [cytosol] + H2O [cytosol] + Phosphatidylglycerophosphate (ditetradec-7-enoyl, n-C14:1) [cytosol] => ADP [cytosol] + H+ [cytosol] + Phosphate [cytosol] + Phosphatidylglycerophosphate (ditetradec-7-enoyl, n-C14:1) [periplasm] | several | - | WP_085297768.1 or WP_085300310.1 | -
Phosphatidylglycerophosphate transport via ABC system (n-C16:0, periplasm) | ATP [cytosol] + H2O [cytosol] + Phosphatidylglycerophosphate (dihexadecanoyl, n-C16:0) [cytosol] => ADP [cytosol] + H+ [cytosol] + Phosphate [cytosol] + Phosphatidylglycerophosphate (dihexadecanoyl, n-C16:0) [periplasm] | several | - | WP_085297768.1 or WP_085299802.1 or WP_085300310.1 | -
Phosphatidylglycerophosphate transport via ABC system (n-C16:1, periplasm) | ATP [cytosol] + H2O [cytosol] + Phosphatidylglycerophosphate (dihexadec-9-enoyl, n-C16:1) [cytosol] => ADP [cytosol] + H+ [cytosol] + Phosphate [cytosol] + Phosphatidylglycerophosphate (dihexadec-9-enoyl, n-C16:1) [periplasm] | several | - | WP_085297768.1 or WP_085299802.1 or WP_085300310.1 | -
Phosphatidylglycerophosphate transport via ABC system (n-C18:0, periplasm) | ATP [cytosol] + H2O [cytosol] + Phosphatidylglycerophosphate (dioctadecanoyl, n-C18:0) [cytosol] => ADP [cytosol] + H+ [cytosol] + Phosphate [cytosol] + Phosphatidylglycerophosphate (dioctadecanoyl, n-C18:0) [periplasm] | several | - | WP_085297768.1 or WP_085299802.1 or WP_085300310.1 | -
Phosphatidylglycerophosphate transport via ABC system (n-C18:1, periplasm) | ATP [cytosol] + H2O [cytosol] + Phosphatidylglycerophosphate (dioctadec-11-enoyl, n-C18:1) [cytosol] => ADP [cytosol] + H+ [cytosol] + Phosphate [cytosol] + Phosphatidylglycerophosphate (dioctadec-11-enoyl, n-C18:1) [periplasm] | several | - | WP_085297768.1 or WP_085299802.1 or WP_085300310.1 | -
H+/Propionate symporter (periplasm) | H+ [periplasm] + Propionate (n-C3:0) [periplasm] => H+ [cytosol] + Propionate (n-C3:0) [cytosol] | several | - | WP_085300522.1 | -
Na+/Propionate symporter (periplasm) | Sodium [periplasm] + Propionate (n-C3:0) [periplasm] => Sodium [cytosol] + Propionate (n-C3:0) [cytosol] | several | - | WP_085300522.1 | -
3-phenylpropionate transport via proton symport, reversible (periplasm) | H+ [periplasm] + Phenylpropanoate [periplasm] <=> H+ [cytosol] + Phenylpropanoate [cytosol] | several | - | WP_085298028.1 | -
L-Prolinylglycine (Pro-Gly) transport via ABC system (periplasm) | ATP [cytosol] + H2O [cytosol] + L-Prolinylglycine [periplasm] => ADP [cytosol] + H+ [cytosol] + Phosphate [cytosol] + L-Prolinylglycine [cytosol] | several | - | - | -
Putrescine transport via ABC system (periplasm) | ATP [cytosol] + H2O [cytosol] + Putrescine [periplasm] => ADP [cytosol] + H+ [cytosol] + Phosphate [cytosol] + Putrescine [cytosol] | several | 3.6.3.31 | WP_085300596.1 | -
Pyridoxamine import | Pyridoxamine [periplasm] => Pyridoxamine [cytosol] | several | - | - | -
Pyridoxine import | Pyridoxine [periplasm] => Pyridoxine [cytosol] | several | - | - | -
Pyruvate transport via sodium symport | Sodium [periplasm] + Pyruvate [periplasm] => Sodium [cytosol] + Pyruvate [cytosol] | several | - | WP_085300522.1 | -
Salmochelin S4 transport via ABC system periplasm | ATP [cytosol] + H2O [cytosol] + Salmochelin-S4 [cytosol] => ADP [cytosol] + H+ [cytosol] + Phosphate [cytosol] + Salmochelin-S4 [periplasm] | several | - | WP_085299802.1 | -
L-serine via sodium symport (periplasm) | Sodium [periplasm] + L-Serine [periplasm] => Sodium [cytosol] + L-Serine [cytosol] | several | - | WP_085296988.1 | -
Sucrose transport via PEP:Pyr  (periplasm) | Phosphoenolpyruvate [cytosol] + Sucrose [periplasm] => Pyruvate [cytosol] + Sucrose 6-phosphate [cytosol] | several | - | - | -
Taurine transport via ABC system (periplasm) | ATP [cytosol] + H2O [cytosol] + Taurine [periplasm] => ADP [cytosol] + H+ [cytosol] + Phosphate [cytosol] + Taurine [cytosol] | several | 3.6.3.36 | - | -
Trehalose transport via PEP:Pyr PTS (periplasm) | Phosphoenolpyruvate [cytosol] + Trehalose [periplasm] => Pyruvate [cytosol] + Alpha,alpha'-Trehalose 6-phosphate [cytosol] | several | 2.7.1.69 | - | -
D-xylose transport in via proton symport (periplasm) | H+ [periplasm] + D-Xylose [periplasm] => H+ [cytosol] + D-Xylose [cytosol] | several | - | - | -
D-arabinose transport via proton symport (periplasm) | H+ [periplasm] + D Arabinose [periplasm] => H+ [cytosol] + D Arabinose [cytosol] | several | - | WP_085298295.1 | -
D-arabinose transport via proton antiport (periplasm) | H+ [periplasm] + D Arabinose [cytosol] => H+ [cytosol] + D Arabinose [periplasm] | several | - | WP_085300582.1 | -
L-threonine efflux transport via proton antiport (periplasm) | L-Threonine [cytosol] + H+ [periplasm] => H+ [cytosol] + L-Threonine [periplasm] | several | - | WP_085297829.1 | -
L-threonine  via sodium symport (periplasm) | Sodium [periplasm] + L-Threonine [periplasm] => Sodium [cytosol] + L-Threonine [cytosol] | several | - | WP_085296988.1 | -